# NAP2 targets

Organism: Solanum lycopersicum
Source: PlantRegMap
Method: promoter motif matches that lie in conserved elements or pass the FunTFBS conservation filter

Targets with a functional binding site (FunTFBS) (7):
FRK2, Solyc03g097440.2, Solyc07g065860.2, Solyc08g081050.2, Solyc06g074230.2, Solyc07g063870.2, Solyc03g115810.2

Targets with a motif in a conserved element (58):
Solyc01g080130.2, Solyc02g088730.1, Solyc03g063710.1, Solyc09g075510.2, Solyc01g100050.2, Solyc10g054540.1, Solyc10g006200.2, CYP707A2, Solyc03g114160.1, Solyc09g082140.2, IAA16, Solyc02g090980.1, Solyc04g054270.2, Solyc04g081810.2, EXPA6, Solyc01g108190.2, Solyc08g061670.1, Solyc01g087060.2, Solyc07g032740.2, Solyc02g085550.1, Solyc07g049560.2, Solyc03g118800.2, Solyc01g101090.2, Solyc10g005460.2, Solyc06g008190.1,
Solyc01g099080.2, Solyc04g081890.1, Solyc06g073090.2, Solyc08g065550.1, Solyc08g075320.2, Solyc05g025590.2, Solyc08g078290.1, Solyc08g083080.2, IAA26, Solyc09g055230.2, Solyc12g009250.1, Solyc01g105750.1, Solyc06g062400.1, Solyc02g090420.2, Solyc01g065700.2, Solyc08g081880.1, Solyc03g120490.2, Solyc12g077470.1, Solyc02g080270.2, Solyc11g012090.1, Solyc01g110150.2, Solyc01g105760.1, Solyc06g060840.1, Solyc08g065840.2, Solyc03g119720.2,
Solyc01g099280.2, Solyc10g081040.1, Solyc04g072480.2, Solyc12g088920.1, Solyc10g050430.1, Solyc04g077920.2, Solyc07g064690.1, Solyc02g088960.2

Transcription factor gene: Solyc04g005610.2
Product: NAC domain-containing protein 2
